# Protein modification > phosphorylation > TKL protein kinase superfamily > G-Lectin protein kinase families > protein kinase (SD-1)

Organism: Miscanthus sinensis
Source: MapMan bin assignment (PLAZA 5.0)

Genes assigned to this bin (51):
- Misin01G180400
- Misin02G162800
- Misin02G176000
- Misin03G097100
- Misin03G258400
- Misin03G258500
- Misin03G290800
- Misin03G290900
- Misin03G291000
- Misin04G162200
- Misin04G271300
- Misin04G271800
- Misin04G316600
- Misin04G316700
- Misin04G316800
- Misin05G295100
- Misin05G295400
- Misin06G279300
- Misin06G279400
- Misin06G279600
- Misin07G091000
- Misin10G124400
- Misin11G222600
- Misin11G222700
- Misin11G222800
- Misin11G223000
- Misin11G223100
- Misin11G223200
- Misin11G223300
- Misin11G224100
- Misin11G224400
- Misin11G224600
- Misin11G225000
- Misin11G225100
- Misin12G080400
- Misin12G237400
- Misin12G238800
- Misin12G239100
- Misin12G239200
- Misin12G239300
- Misin12G239400
- Misin12G239500
- Misin12G239600
- Misin15G070000
- Misin16G041500
- Misin16G191400
- Misin17G033100
- Misin18G171800
- Misin18G207400
- Misin19G200700
- Misin19G210900

Identifier: 18.4.1.24.1
Parent bin: Protein modification > phosphorylation > TKL protein kinase superfamily > G-Lectin protein kinase families
